A KEGG organism pathway
Organism: Pseudodesulfovibrio indicus (Prokaryotes > Bacteria > Thermodesulfobacteriota > Pseudodesulfovibrio)
Genes are placed on KEGG's reference pathway by orthology. The organism may not use every step.
Only part of this genome's gene assignments is listed here.

Reaction sequence 1 (genes listed for only part of it):
(1) CO2 + D-Ribulose 1,5-bisphosphate => 3-Phospho-D-glycerate. Reaction R00024.
(2) 3-Phospho-D-glycerate => 3-Phospho-D-glyceroyl phosphate. ATP + 3-Phospho-D-glycerate <=> ADP + 3-Phospho-D-glyceroyl phosphate (R01512, EC 2.7.2.3). Catalysed by phosphoglycerate kinase: pgk (AWY79_12105).
(3) 3-Phospho-D-glyceroyl phosphate => D-Glyceraldehyde 3-phosphate. D-Glyceraldehyde 3-phosphate + Orthophosphate + NAD+ <=> 3-Phospho-D-glyceroyl phosphate + NADH + H+ (R01061, EC 1.2.1.12). Catalysed by glyceraldehyde 3-phosphate dehydrogenase (phosphorylating): AWY79_12650.
(4) D-Glyceraldehyde 3-phosphate <=> Glycerone phosphate (R01015, EC 5.3.1.1). Catalysed by triosephosphate isomerase (TIM): AWY79_12100.
(5) D-Glyceraldehyde 3-phosphate + Glycerone phosphate => D-Fructose 1,6-bisphosphate. D-Fructose 1,6-bisphosphate <=> Glycerone phosphate + D-Glyceraldehyde 3-phosphate (R01068, EC 4.1.2.13). Catalysed by fructose-bisphosphate aldolase, class II: AWY79_06140; fructose-bisphosphate aldolase, class I: AWY79_03685.
(6) D-Fructose 1,6-bisphosphate => D-Fructose 6-phosphate. D-Fructose 1,6-bisphosphate + H2O <=> D-Fructose 6-phosphate + Orthophosphate (R00762, EC 3.1.3.11). Catalysed by fructose-1,6-bisphosphatase II: AWY79_01710; fructose-1,6-bisphosphatase I: AWY79_13105.
(7) D-Fructose 6-phosphate + D-Glyceraldehyde 3-phosphate => D-Erythrose 4-phosphate + D-Xylulose 5-phosphate. Reaction R01067.
(8) D-Erythrose 4-phosphate + Glycerone phosphate => Sedoheptulose 1,7-bisphosphate. Sedoheptulose 1,7-bisphosphate <=> Glycerone phosphate + D-Erythrose 4-phosphate (R01829, EC 4.1.2.13). Catalysed by fructose-bisphosphate aldolase, class II: AWY79_06140; fructose-bisphosphate aldolase, class I: AWY79_03685.
(9) From the product of step 7: D-Erythrose 4-phosphate + D-Fructose 6-phosphate => Sedoheptulose 7-phosphate + D-Glyceraldehyde 3-phosphate. Reaction R08575.
(10) From the product of step 8: Sedoheptulose 1,7-bisphosphate => Sedoheptulose 7-phosphate. Reaction R01845.
(11) Sedoheptulose 7-phosphate + D-Glyceraldehyde 3-phosphate => D-Ribose 5-phosphate + D-Xylulose 5-phosphate. Reaction R01641.
(12) D-Ribose 5-phosphate <=> D-Ribulose 5-phosphate (R01056, EC 5.3.1.6). Catalysed by ribose 5-phosphate isomerase B: AWY79_01700.
(13) From the product of step 11: D-Xylulose 5-phosphate => D-Ribulose 5-phosphate. Reaction R01529.
(14) D-Ribulose 5-phosphate => D-Ribulose 1,5-bisphosphate. Reaction R01523.

This pathway is Carbon fixation in photosynthetic organisms - Pseudodesulfovibrio indicus.
KEGG pathway dej00710
Class: Metabolism > Energy metabolism
